MapMan bin: Protein biosynthesis > ribosome biogenesis > large ribosomal subunit (LSU) > LSU processome > pre-60S ribosomal subunit nuclear export > NOC export complexes
Species: Coffea canephora
Database: MapMan bin assignment (PLAZA 5.0)
Identifier: 17.1.2.2.2.1
Parent bin: Protein biosynthesis > ribosome biogenesis > large ribosomal subunit (LSU) > LSU processome > pre-60S ribosomal subunit nuclear export
Child terms with annotated genes: Protein biosynthesis > ribosome biogenesis > large ribosomal subunit (LSU) > LSU processome > pre-60S ribosomal subunit nuclear export > NOC export complexes > component NOC1/SWA2 (2); Protein biosynthesis > ribosome biogenesis > large ribosomal subunit (LSU) > LSU processome > pre-60S ribosomal subunit nuclear export > NOC export complexes > component NOC2 (2); Protein biosynthesis > ribosome biogenesis > large ribosomal subunit (LSU) > LSU processome > pre-60S ribosomal subunit nuclear export > NOC export complexes > component NOC3 (1)

Protein biosynthesis > ribosome biogenesis > large ribosomal subunit (LSU) > LSU processome > pre-60S ribosomal subunit nuclear export > NOC export complexes > component NOC1/SWA2 (2):
Cc00_g06320 Cc04_g00890

Protein biosynthesis > ribosome biogenesis > large ribosomal subunit (LSU) > LSU processome > pre-60S ribosomal subunit nuclear export > NOC export complexes > component NOC2 (2):
Cc01_g05200 Cc02_g11370

Protein biosynthesis > ribosome biogenesis > large ribosomal subunit (LSU) > LSU processome > pre-60S ribosomal subunit nuclear export > NOC export complexes > component NOC3 (1):
- Cc05_g16260
